LOC103849821 targets
Brassica rapa, PlantRegMap

Genes with the motif in their promoter (739):
LOC103249161, LOC103827697, LOC103827798, LOC103827851, LOC103827863, LOC103827913, LOC103827920, LOC103828134, LOC103828258, LOC103828290, LOC103828327, LOC103828336, LOC103828452, LOC103828631, LOC103828680, LOC103828738, LOC103828790, LOC103828835, LOC103829035, LOC103829204, LOC103829290, LOC103829599, LOC103829609, LOC103829700, LOC103829829,
LOC103829887, LOC103829983, LOC103830290, LOC103830375, LOC103830509, LOC103830523, LOC103830538, LOC103830592, LOC103830750, LOC103830771, LOC103831007, LOC103831013, LOC103831014, LOC103831110, LOC103831112, LOC103831134, LOC103831163, LOC103831170, LOC103831303, LOC103831326, LOC103831351, LOC103831455, LOC103831464, LOC103831526, LOC103831603,
LOC103831612, LOC103831624, LOC103831630, LOC103831772, LOC103831783, LOC103831828, LOC103832039, LOC103832083, LOC103832086, LOC103832158, LOC103832214, LOC103832267, LOC103832314, LOC103832351, LOC103832401, LOC103832414, LOC103832415, LOC103832502, LOC103832558, LOC103832581, LOC103832635, LOC103832638, LOC103832644, LOC103832687, LOC103832771,
LOC103832857, LOC103832871, LOC103832944, LOC103832954, LOC103833095, LOC103833108, LOC103833127, LOC103833272, LOC103833338, LOC103833371, LOC103833379, LOC103833386, LOC103833410, LOC103833479, LOC103833511, LOC103833630, LOC103833705, LOC103833707, LOC103833762, LOC103833775, LOC103834042, LOC103834128, LOC103834199, LOC103834362, LOC103834475,
LOC103834477, LOC103834550, LOC103834595, LOC103834661, LOC103834798, LOC103834834, LOC103834913, LOC103834915, LOC103834950, LOC103835254, LOC103835598, LOC103835908, LOC103835994, LOC103836070, LOC103836104, LOC103836253, LOC103836294, LOC103836354, LOC103836382, LOC103836390, LOC103836502, LOC103836630, LOC103836688, LOC103836922, LOC103836930,
LOC103836979, LOC103836981, LOC103836986, LOC103837064, LOC103837225, LOC103837256, LOC103837268, LOC103837370, LOC103837390, LOC103837399, LOC103837487, LOC103837565, LOC103837601, LOC103837602, LOC103837609, LOC103837613, LOC103837973, LOC103838042, LOC103838146, LOC103838259, LOC103838356, LOC103838371, LOC103838395, LOC103838428, LOC103838475,
LOC103838483, LOC103838491, LOC103838515, LOC103838538, LOC103838596, LOC103838718, LOC103838719, LOC103838733, LOC103838735, LOC103838753, LOC103838777, LOC103838780, LOC103838793, LOC103838822, LOC103838895, LOC103839032, LOC103839248, LOC103839359, LOC103839376, LOC103839422, LOC103839448, LOC103839450, LOC103839485, LOC103839546, LOC103839547,
LOC103839606, LOC103839613, LOC103839645, LOC103839700, LOC103839745, LOC103839843, LOC103839867, LOC103840019, LOC103840020, LOC103840217, LOC103840257, LOC103840270, LOC103840299, LOC103840316, LOC103840321, LOC103840426, LOC103840437, LOC103840546, LOC103840606, LOC103840633, LOC103840644, LOC103840700, LOC103840785, LOC103841196, LOC103841822,
LOC103841825, LOC103841837, LOC103841876, LOC103841933, LOC103842027, LOC103842035, LOC103842061, LOC103842062, LOC103842117, LOC103842170, LOC103842208, LOC103842232, LOC103842255, LOC103842523, LOC103842543, LOC103842894, LOC103842990, LOC103842991, LOC103843044, LOC103843062, LOC103843174, LOC103843216, LOC103843285, LOC103843417, LOC103843435,
LOC103843441, LOC103843468, LOC103843658, LOC103843667, LOC103843717, LOC103843722, LOC103843790, LOC103843815, LOC103843816, LOC103843817, LOC103843818, LOC103843883, LOC103843952, LOC103844006, LOC103844122, LOC103844195, LOC103844232, LOC103844634, LOC103844702, LOC103844710, LOC103844737, LOC103844749, LOC103844816, LOC103844839, LOC103845035,
LOC103845070, LOC103845086, LOC103845093, LOC103845095, LOC103845246, LOC103845250, LOC103845252, LOC103845302, LOC103845795, LOC103845840, LOC103845879, LOC103845904, LOC103846007, LOC103846043, LOC103846086, LOC103846102, LOC103846123, LOC103846124, LOC103846142, LOC103846143, LOC103846146, LOC103846186, LOC103846362, LOC103846370, LOC103846384,
LOC103846418, LOC103846468, LOC103846519, LOC103846523, LOC103846667, LOC103846701, LOC103846729, LOC103846730, LOC103846744, LOC103846845, LOC103846894, LOC103846966, LOC103846972, LOC103847008, LOC103847040, LOC103847055, LOC103847079, LOC103847145, LOC103847147, LOC103847193, LOC103847216, LOC103847225, LOC103847293, LOC103847342, LOC103847362,
LOC103847400, LOC103847444, LOC103847447, LOC103847482, LOC103847499, LOC103847628, LOC103847652, LOC103847675, LOC103847745, LOC103847997, LOC103847998, LOC103848048, LOC103848205, LOC103848372, LOC103848450, LOC103848460, LOC103848524, LOC103848808, LOC103848824, LOC103848902, LOC103848913, LOC103848941, LOC103849011, LOC103849063, LOC103849078,
LOC103849092, LOC103849176, LOC103849315, LOC103849334, LOC103849611, LOC103849821, LOC103849905, LOC103850031, LOC103850070, LOC103850185, LOC103850481, LOC103850533, LOC103850626, LOC103850627, LOC103850645, LOC103850668, LOC103850742, LOC103850766, LOC103850981, LOC103850982, LOC103851125, LOC103851225, LOC103851282, LOC103851372, LOC103851439,
LOC103851485, LOC103851490, LOC103851538, LOC103851642, LOC103851793, LOC103851851, LOC103851857, LOC103851941, LOC103851961, LOC103851974, LOC103851975, LOC103852000, LOC103852036, LOC103852090, LOC103852115, LOC103852307, LOC103852313, LOC103852322, LOC103852380, LOC103852394, LOC103852434, LOC103852439, LOC103852500, LOC103852558, LOC103852563,
LOC103852614, LOC103852666, LOC103852694, LOC103852738, LOC103852792, LOC103852839, LOC103852890, LOC103852957, LOC103853114, LOC103853123, LOC103853177, LOC103853220, LOC103853478, LOC103853504, LOC103853670, LOC103853785, LOC103853841, LOC103853847, LOC103853921, LOC103854112, LOC103854287, LOC103854361, LOC103854406, LOC103854417, LOC103854431,
LOC103854439, LOC103854463, LOC103854464, LOC103854465, LOC103854501, LOC103854504, LOC103854651, LOC103854743, LOC103854764, LOC103854791, LOC103854806, LOC103854831, LOC103854840, LOC103854844, LOC103854917, LOC103854961, LOC103855072, LOC103855142, LOC103855147, LOC103855214, LOC103855425, LOC103855569, LOC103855579, LOC103855681, LOC103855761,
LOC103855772, LOC103855803, LOC103855860, LOC103855862, LOC103855872, LOC103855888, LOC103855945, LOC103855950, LOC103855952, LOC103856043, LOC103856112, LOC103856287, LOC103856344, LOC103856460, LOC103856479, LOC103856630, LOC103856683, LOC103856759, LOC103856863, LOC103856890, LOC103856906, LOC103856922, LOC103856923, LOC103856924, LOC103856951,
LOC103856953, LOC103856957, LOC103857185, LOC103857187, LOC103857282, LOC103857289, LOC103857413, LOC103857430, LOC103857520, LOC103857595, LOC103857599, LOC103857803, LOC103857851, LOC103857935, LOC103858084, LOC103858087, LOC103858162, LOC103858202, LOC103858256, LOC103858271, LOC103858311, LOC103858372, LOC103858482, LOC103858550, LOC103858597,
LOC103858603, LOC103858604, LOC103858608, LOC103858632, LOC103858637, LOC103858647, LOC103858651, LOC103858664, LOC103858762, LOC103858789, LOC103858830, LOC103858865, LOC103858866, LOC103858964, LOC103859006, LOC103859059, LOC103859183, LOC103859373, LOC103859417, LOC103859481, LOC103859519, LOC103859559, LOC103859703, LOC103859707, LOC103859871,
LOC103860022, LOC103860024, LOC103860047, LOC103860057, LOC103860122, LOC103860134, LOC103860173, LOC103860206, LOC103860219, LOC103860263, LOC103860264, LOC103860276, LOC103860313, LOC103860318, LOC103860346, LOC103860513, LOC103860558, LOC103860601, LOC103860694, LOC103860735, LOC103860739, LOC103860756, LOC103860801, LOC103861135, LOC103861143,
LOC103861159, LOC103861267, LOC103861348, LOC103861407, LOC103861480, LOC103861537, LOC103861538, LOC103861541, LOC103861555, LOC103861556, LOC103861631, LOC103861655, LOC103861666, LOC103861710, LOC103861711, LOC103861712, LOC103861735, LOC103861765, LOC103861769, LOC103861819, LOC103861841, LOC103861962, LOC103862134, LOC103862181, LOC103862211,
LOC103862252, LOC103862285, LOC103862286, LOC103862292, LOC103862299, LOC103862330, LOC103862482, LOC103862486, LOC103862641, LOC103862660, LOC103862708, LOC103862784, LOC103862806, LOC103862989, LOC103863021, LOC103863040, LOC103863099, LOC103863279, LOC103863307, LOC103863505, LOC103863549, LOC103863643, LOC103863875, LOC103864231, LOC103864334,
LOC103864397, LOC103864592, LOC103864773, LOC103864787, LOC103864843, LOC103864916, LOC103864925, LOC103864969, LOC103864973, LOC103864986, LOC103865000, LOC103865102, LOC103865152, LOC103865184, LOC103865204, LOC103865245, LOC103865297, LOC103865369, LOC103865465, LOC103865492, LOC103865548, LOC103865549, LOC103865657, LOC103865864, LOC103866163,
LOC103866306, LOC103866357, LOC103866393, LOC103866399, LOC103866521, LOC103866701, LOC103866708, LOC103867093, LOC103867148, LOC103867168, LOC103867230, LOC103867288, LOC103867352, LOC103867464, LOC103867553, LOC103867556, LOC103867584, LOC103867670, LOC103867687, LOC103867688, LOC103867704, LOC103867806, LOC103867856, LOC103868030, LOC103868031,
LOC103868033, LOC103868042, LOC103868107, LOC103868113, LOC103868140, LOC103868372, LOC103868421, LOC103868512, LOC103868594, LOC103868600, LOC103868609, LOC103868657, LOC103868679, LOC103868709, LOC103868712, LOC103868779, LOC103868788, LOC103868840, LOC103868912, LOC103868967, LOC103869189, LOC103869269, LOC103869303, LOC103869304, LOC103869360,
LOC103869434, LOC103869672, LOC103869729, LOC103869819, LOC103869897, LOC103869899, LOC103869966, LOC103869967, LOC103870053, LOC103870055, LOC103870211, LOC103870282, LOC103870289, LOC103870291, LOC103870432, LOC103870486, LOC103870490, LOC103870514, LOC103870533, LOC103870559, LOC103870560, LOC103870576, LOC103870615, LOC103870635, LOC103870670,
LOC103870681, LOC103870688, LOC103870853, LOC103870861, LOC103871038, LOC103871195, LOC103871211, LOC103871464, LOC103871483, LOC103871615, LOC103871643, LOC103871644, LOC103871698, LOC103871700, LOC103871705, LOC103871759, LOC103871872, LOC103872008, LOC103872115, LOC103872284, LOC103872285, LOC103872341, LOC103872370, LOC103872513, LOC103872597,
LOC103872626, LOC103872674, LOC103872715, LOC103872969, LOC103873005, LOC103873119, LOC103873148, LOC103873176, LOC103873177, LOC103873197, LOC103873281, LOC103873375, LOC103873398, LOC103873437, LOC103873492, LOC103873656, LOC103873715, LOC103873881, LOC103873976, LOC103874318, LOC103874552, LOC103874627, LOC103875066, LOC103875103, LOC103875104,
LOC103875116, LOC103875118, LOC103875164, LOC103875382, TRNAA-AGC, TRNAA-CGC, TRNAE-UUC, TRNAG-CCC, TRNAI-AAU, TRNAM-CAU, TRNAN-GUU, TRNAR-ACG, TRNAS-AGA, TRNAY-GUA
